1-deoxy-D-xylulose 5-phosphate biosynthesis in Melghirimyces profundicolus

Class: Metabolic intermediate biosynthesis. Proteins placed by automatic annotation (unreviewed entries).

Sub-pathway: 1-deoxy-D-xylulose 5-phosphate from D-glyceraldehyde 3-phosphate and pyruvate
Step 1 of 1: 1-deoxy-D-xylulose-5-phosphate synthase (EC 2.2.1.7). Genes: dxs (C8P63_12553, A0A2T6BD04)
  D-glyceraldehyde 3-phosphate + pyruvate + H(+) = 1-deoxy-D-xylulose 5-phosphate + CO2 [RHEA:12605]
